WNT3
Organism: Callithrix jacchus

Receptors in cell-cell communication lists:
1. ENSCJAG00000017532: listed by ConnectomeDB2025; inferred from the human pair; PMID 15388793
2. FZD1: listed by ConnectomeDB2025; inferred from the human pair; PMID 10557084, 28733458
3. FZD10: listed by ConnectomeDB2025; inferred from the human pair; PMID 28733458
4. FZD2: listed by ConnectomeDB2025; inferred from the human pair; PMID 28733458
5. FZD4: listed by ConnectomeDB2025; inferred from the human pair; PMID 28733458
6. FZD5: listed by ConnectomeDB2025; inferred from the human pair; PMID 28733458
7. FZD7: listed by ConnectomeDB2025; inferred from the human pair; PMID 18313787, 25892522, 28733458
8. FZD8: listed by ConnectomeDB2025; inferred from the human pair; PMID 18528331
9. LRP5: listed by ConnectomeDB2025; inferred from the human pair; PMID 33236989
10. LRP6: listed by ConnectomeDB2025; inferred from the human pair; PMID 18528331, 20713706, 33545636
11. RYK: listed by ConnectomeDB2025; inferred from the human pair; PMID 16280981